5-phospho-alpha-D-ribose 1-diphosphate biosynthesis in Paenibacillus sacheonensis

Class: Metabolic intermediate biosynthesis. Proteins placed by automatic annotation (unreviewed entries).

Sub-pathway: 5-phospho-alpha-D-ribose 1-diphosphate from D-ribose 5-phosphate (route I)
Step 1 of 1: ribose-phosphate diphosphokinase (EC 2.7.6.1). Genes: prs (GT003_31070, A0A7X5C070)
  D-ribose 5-phosphate + ATP = 5-phospho-alpha-D-ribose 1-diphosphate + AMP + H(+) [RHEA:15609]

Not placed at a step:
Member: phosphopentomutase (EC 5.4.2.7). Genes: deoB (GT003_08255, A0A7X4YM93)
  alpha-D-ribose 1-phosphate = D-ribose 5-phosphate [RHEA:18793]
  2-deoxy-alpha-D-ribose 1-phosphate = 2-deoxy-D-ribose 5-phosphate [RHEA:27658]
